One subsystem of EMBL GEMs Poseidonocella sedimentorum KMM 9023 NRIC 0796 JCM 17311 KCTC 23692, a genome-scale metabolic model of Poseidonocella sedimentorum KMM 9023 NRIC 0796 JCM 17311 KCTC 23692: 102 reactions and 53 genes.
The model file names no subsystems; reactions are grouped by the subsystem or pathway that their identifiers have in BiGG, VMH, KEGG or MetaCyc, so a group may be only a fragment of its pathway.

1. 2',3'-cyclic-nucleotide phosphodiesterase (UMP) (periplasm), EC 3.1.4.16
   2',3'-Cyclic UMP + H2O → 3'-UMP + H+  (periplasm)
   Genes: WP_092079646.1 or WP_092081553.1

2. 3'-nucleotidase (UMP) (periplasm), EC 3.1.3.6
   3'-UMP + H2O → Phosphate + Uridine  (periplasm)
   Genes: WP_092079646.1 or WP_092081553.1

3. 2',3'-cyclic-nucleotide phosphodiesterase (CMP) (periplasm), EC 3.1.4.16
   2',3'-Cyclic CMP + H2O → 3'-cmp + H+  (periplasm)
   Genes: WP_092079646.1 or WP_092081553.1

4. 3'-nucleotidase (CMP) (periplasm), EC 3.1.3.6
   3'-cmp + H2O → Cytidine + Phosphate  (periplasm)
   Genes: WP_092079646.1 or WP_092081553.1

5. 2',3'-cyclic-nucleotide phosphodiesterase (AMP) (periplasm), EC 3.1.4.16
   2',3'-Cyclic AMP + H2O → 3'-AMP + H+  (periplasm)
   Genes: WP_092079646.1 or WP_092081553.1

6. 3'-nucleotidase (AMP) (periplasm), EC 3.1.3.6
   3'-AMP + H2O → Adenosine + Phosphate  (periplasm)
   Genes: WP_092079646.1 or WP_092081553.1

7. 2',3'-cyclic-nucleotide phosphodiesterase (GMP) (periplasm), EC 3.1.4.16
   2',3'-Cyclic GMP + H2O → 3'-GMP + H+  (periplasm)
   Genes: WP_092079646.1 or WP_092081553.1

8. 3'-nucleotidase (GMP) (periplasm), EC 3.1.3.6
   3'-GMP + H2O → Guanosine + Phosphate  (periplasm)
   Genes: WP_092079646.1 or WP_092081553.1

9. Adenylate kinase, EC 2.7.4.3
   AMP + ATP ⇌ 2 ADP  (cytosol)
   Genes: WP_092078897.1 or WP_092082092.1

10. Adentylate kinase (GTP), EC 2.7.4.4
   AMP + GTP ⇌ ADP + GDP  (cytosol)
   Genes: WP_092078897.1 or WP_092082092.1

11. Adenylate cyclase, EC 4.6.1.1
   ATP → CAMP + Diphosphate  (cytosol)
   Genes: WP_092079107.1

12. 3',5'-cyclic-nucleotide phosphodiesterase, EC 3.1.4.53
   CAMP + H2O → AMP + H+  (cytosol)
   Genes: WP_092082274.1

13. AMP nucleosidase, EC 3.2.2.4
   AMP + H2O → Adenine + Alpha-D-Ribose 5-phosphate  (cytosol)
   Genes: WP_092081882.1

14. Adenine deaminase, EC 3.5.4.2
   Adenine + H+ + H2O → Hypoxanthine + Ammonium  (cytosol)
   Genes: WP_092081911.1

15. Hypoxanthine dehydrogenase, EC 1.17.1.4
   H2O + Hypoxanthine + NAD+ → H+ + NADH + Xanthine  (cytosol)
   Genes: WP_092077315.1 or WP_092077318.1 or (WP_092081357.1 and WP_092081359.1)

16. Purine-nucleoside phosphorylase (Xanthosine), EC 2.4.2.1
   Phosphate + Xanthosine ⇌ Alpha-D-Ribose 1-phosphate + Xanthine  (cytosol)
   Genes: WP_092079296.1

17. Purine-nucleoside phosphorylase (Adenosine), EC 2.4.2.1
   Adenosine + Phosphate ⇌ Adenine + Alpha-D-Ribose 1-phosphate  (cytosol)
   Genes: WP_092079296.1

18. Adenine phosphoribosyltransferase, EC 2.4.2.8
   Adenine + 5-Phospho-alpha-D-ribose 1-diphosphate → AMP + Diphosphate  (cytosol)
   Genes: WP_092075651.1

19. Purine-nucleoside phosphorylase (Deoxyadenosine), EC 2.4.2.1
   Deoxyadenosine + Phosphate ⇌ 2-Deoxy-D-ribose 1-phosphate + Adenine  (cytosol)
   Genes: WP_092079296.1

20. Deoxyuridine phosphorylase, EC 2.4.2.4
   Deoxyuridine + Phosphate ⇌ 2-Deoxy-D-ribose 1-phosphate + Uracil  (cytosol)
   Genes: WP_092079296.1 or WP_092081255.1

21. Purine-nucleoside phosphorylase (Deoxyguanosine), EC 2.4.2.4
   Deoxyguanosine + Phosphate ⇌ 2-Deoxy-D-ribose 1-phosphate + Guanine  (cytosol)
   Genes: WP_092079296.1

22. Purine-nucleoside phosphorylase (Deoxyinosine), EC 2.4.2.4
   Deoxyinosine + Phosphate ⇌ 2-Deoxy-D-ribose 1-phosphate + Hypoxanthine  (cytosol)
   Genes: WP_092079296.1

23. Thymidine phosphorylase, EC 2.4.2.4
   Phosphate + Thymidine ⇌ 2-Deoxy-D-ribose 1-phosphate + Thymine  (cytosol)
   Genes: WP_092081255.1

24. Hypoxanthine phosphoribosyltransferase (Hypoxanthine), EC 2.4.2.8
   Hypoxanthine + 5-Phospho-alpha-D-ribose 1-diphosphate → IMP + Diphosphate  (cytosol)
   Genes: WP_092077876.1 or WP_092081401.1

25. 5'-nucleotidase (IMP), EC 3.1.3.5
   H2O + IMP → Inosine + Phosphate  (cytosol)
   Genes: WP_092075393.1

26. Inosine hydrolase, EC 3.2.2.8
   H2O + Inosine → Hypoxanthine + D-Ribose  (cytosol)
   Genes: WP_092077733.1

27. Purine-nucleoside phosphorylase (Inosine), EC 2.4.2.15
   Inosine + Phosphate ⇌ Hypoxanthine + Alpha-D-Ribose 1-phosphate  (cytosol)
   Genes: WP_092079296.1

28. Purine-nucleoside phosphorylase (Guanosine), EC 2.4.2.15
   Guanosine + Phosphate ⇌ Guanine + Alpha-D-Ribose 1-phosphate  (cytosol)
   Genes: WP_092079296.1

29. Guanine deaminase, EC 3.5.4.3
   Guanine + H+ + H2O → Ammonium + Xanthine  (cytosol)
   Genes: WP_092075681.1

30. Xanthine dehydrogenase, EC 1.17.1.4
   H2O + NAD+ + Xanthine → H+ + NADH + Urate  (cytosol)
   Genes: WP_092077315.1 or WP_092077318.1 or (WP_092081357.1 and WP_092081359.1)

31. Xanthine phosphoribosyltransferase, EC 2.4.2.8
   5-Phospho-alpha-D-ribose 1-diphosphate + Xanthine → Diphosphate + Xanthosine 5'-phosphate  (cytosol)
   Genes: WP_092077876.1

32. 5'-nucleotidase (XMP), EC 3.1.3.5
   H2O + Xanthosine 5'-phosphate → Phosphate + Xanthosine  (cytosol)
   Genes: WP_092075393.1 or WP_092081553.1

33. Xanthosine hydrolase, EC 3.2.2.1
   H2O + Xanthosine → D-Ribose + Xanthine  (cytosol)
   Genes: WP_092077733.1

34. Guanine phosphoribosyltransferase, EC 2.4.2.8
   Guanine + 5-Phospho-alpha-D-ribose 1-diphosphate → GMP + Diphosphate  (cytosol)
   Genes: WP_092077876.1 or WP_092081401.1

35. Guanylate kinase (GMP:ATP), EC 2.7.4.8
   ATP + GMP ⇌ ADP + GDP  (cytosol)
   Genes: WP_092078061.1

36. 5'-nucleotidase (GMP), EC 3.1.3.5
   GMP + H2O → Guanosine + Phosphate  (cytosol)
   Genes: WP_092075393.1 or WP_092081553.1

37. Dihydrouracil dehydrogenase (NAD), EC 1.3.1.1
   5,6-dihydrouracil + NAD+ ⇌ H+ + NADH + Uracil  (cytosol)

38. Uracil phosphoribosyltransferase, EC 2.4.2.9
   5-Phospho-alpha-D-ribose 1-diphosphate + Uracil → Diphosphate + UMP  (cytosol)
   Genes: WP_092081249.1

39. 5'-nucleotidase (UMP), EC 3.1.3.5
   H2O + UMP → Phosphate + Uridine  (cytosol)
   Genes: WP_092075393.1 or WP_092077631.1 or WP_092081553.1

40. Uridine kinase  ATPUridine, EC 2.7.1.48
   ATP + Uridine → ADP + H+ + UMP  (cytosol)
   Genes: WP_092076763.1

41. UMP kinase, EC 2.7.4.4
   ATP + UMP ⇌ ADP + UDP  (cytosol)
   Genes: WP_092078468.1 or WP_092079148.1

42. Uridine kinase (GTP:Uridine), EC 2.7.1.48
   GTP + Uridine → GDP + H+ + UMP  (cytosol)
   Genes: WP_092076763.1

43. ATP amine hydrolysis (spontaneous), EC 3.5.4.18
   ATP + H+ + H2O → ITP + Ammonium  (cytosol)
   Genes: none (spontaneous)

44. Adentylate kinase (ITP)
   AMP + ITP ⇌ ADP + IDP  (cytosol)
   Genes: WP_092078897.1 or WP_092082092.1

45. Nucleoside-triphosphatase (ITP), EC 3.6.1.5
   H2O + ITP → H+ + IDP + Phosphate  (cytosol)
   Genes: WP_092076792.1

46. Nucleoside triphosphate pyrophosphorylase (itp), EC 3.6.1.8
   H2O + ITP → H+ + IMP + Diphosphate  (cytosol)
   Genes: WP_092076976.1

47. Cytosine deaminase, EC 3.5.4.1
   Cytosine + H+ + H2O → Ammonium + Uracil  (cytosol)
   Genes: WP_092081025.1

48. Cytidylate kinase (CMP), EC 2.7.4.25
   ATP + CMP ⇌ ADP + CDP  (cytosol)
   Genes: WP_092079148.1

49. Nucleoside-diphosphate kinase (ATP:CDP), EC 2.7.4.6
   ATP + CDP ⇌ ADP + CTP  (cytosol)
   Genes: WP_092078897.1 or WP_092080368.1

50. Nucleoside-triphosphatase (CTP), EC 3.6.1.5
   CTP + H2O → CDP + H+ + Phosphate  (cytosol)
   Genes: WP_092076792.1

51. Ribonucleoside-diphosphate reductase (CDP), EC 1.17.4.1
   CDP + Reduced thioredoxin → DCDP + H2O + Oxidized thioredoxin  (cytosol)
   Genes: WP_092077023.1 or WP_092077195.1 or WP_092077890.1 or WP_092082373.1

52. Cytidylate kinase (dCMP), EC 2.7.4.25
   ATP + DCMP ⇌ ADP + DCDP  (cytosol)
   Genes: WP_092079148.1

53. Nucleoside-diphosphate kinase (ATP:dCDP), EC 2.7.4.6
   ATP + DCDP ⇌ ADP + DCTP  (cytosol)
   Genes: WP_092078897.1 or WP_092080368.1

54. Nucleoside triphosphate pyrophosphorylase (dctp), EC 3.6.1.65
   DCTP + H2O → DCMP + H+ + Diphosphate  (cytosol)
   Genes: WP_092075931.1 or WP_092076715.1 or WP_092077742.1

55. 5'-nucleotidase (dCMP), EC 3.1.3.89
   DCMP + H2O → Deoxycytidine + Phosphate  (cytosol)
   Genes: WP_092075393.1 or WP_092081553.1

56. Deoxycytidine deaminase, EC 3.5.4.5
   Deoxycytidine + H+ + H2O → Deoxyuridine + Ammonium  (cytosol)
   Genes: WP_092081257.1

57. Deoxyuridine kinase (ATP:Deoxyuridine), EC 2.7.1.21
   ATP + Deoxyuridine → ADP + DUMP + H+  (cytosol)
   Genes: WP_092080215.1

58. 5'-nucleotidase (dUMP), EC 3.1.3.89
   DUMP + H2O → Deoxyuridine + Phosphate  (cytosol)
   Genes: WP_092075393.1 or WP_092081553.1

59. Thymidylate synthase, EC 2.1.1.45
   DUMP + 5,10-Methylenetetrahydrofolate → 7,8-Dihydrofolate + DTMP  (cytosol)
   Genes: WP_092082401.1

60. DTMP kinase, EC 2.7.4.9
   ATP + DTMP ⇌ ADP + DTDP  (cytosol)
   Genes: WP_092078431.1

61. Nucleoside-diphosphate kinase (ATP:dTDP), EC 2.7.4.6
   ATP + DTDP ⇌ ADP + DTTP  (cytosol)
   Genes: WP_092078897.1 or WP_092080368.1

62. Nucleoside triphosphate pyrophosphorylase (dttp), EC 3.6.1.19
   DTTP + H2O → DTMP + H+ + Diphosphate  (cytosol)
   Genes: WP_092077742.1

63. 5'-nucleotidase (dTMP), EC 3.1.3.89
   DTMP + H2O → Phosphate + Thymidine  (cytosol)
   Genes: WP_092075393.1 or WP_092081553.1

64. Thymidine kinase (ATP:thymidine), EC 2.7.1.21
   ATP + Thymidine → ADP + DTMP + H+  (cytosol)
   Genes: WP_092080215.1

65. Uridylate kinase (dUMP), EC 2.7.4.9
   ATP + DUMP ⇌ ADP + DUDP  (cytosol)
   Genes: WP_092078468.1

66. Nucleoside-diphosphate kinase (ATP:dUDP), EC 2.7.4.6
   ATP + DUDP ⇌ ADP + DUTP  (cytosol)
   Genes: WP_092078897.1 or WP_092080368.1

67. DUTP diphosphatase, EC 3.6.1.23
   DUTP + H2O → DUMP + H+ + Diphosphate  (cytosol)
   Genes: WP_092079394.1

68. Nucleoside triphosphate pyrophosphorylase (ctp), EC 3.6.1.8
   CTP + H2O → CMP + H+ + Diphosphate  (cytosol)
   Genes: WP_092075931.1 or WP_092076715.1 or WP_092077742.1

69. Diguanylate cyclase
   2 GTP → 2 Diphosphate + Cyclic diguanosine monophosphate  (cytosol)
   Genes: WP_092075557.1 or WP_092076941.1 or WP_092077614.1 or WP_092080456.1 or WP_092080962.1 or WP_092081189.1 or WP_092082263.1 or WP_092082274.1

70. GTP amine hydrolysis (spontaneous)
   GTP + H+ + H2O → Ammonium + XTP  (cytosol)
   Genes: none (spontaneous)

71. Nucleoside triphosphate pyrophosphorylase (xtp), EC 3.6.1.66
   H2O + XTP → H+ + Diphosphate + Xanthosine 5'-phosphate  (cytosol)
   Genes: WP_092076976.1

72. Linear diguanylate phosphodiesterase
   H2O + 5-Phosphoguanylyl(3->5)guanosine → 2 GMP + H+  (cytosol)

73. Nucleoside-diphosphate kinase (ATP:GDP), EC 2.7.4.6
   ATP + GDP ⇌ ADP + GTP  (cytosol)
   Genes: WP_092078897.1 or WP_092080368.1

74. Nucleoside-diphosphate kinase (ATP:UDP), EC 2.7.4.6
   ATP + UDP ⇌ ADP + UTP  (cytosol)
   Genes: WP_092078897.1 or WP_092080368.1

75. Nucleoside triphosphate pyrophosphorylase (utp), EC 3.6.1.8
   H2O + UTP → H+ + Diphosphate + UMP  (cytosol)
   Genes: WP_092077742.1

76. Nicotinate-nucleotide adenylyltransferase, EC 2.7.7.18
   ATP + H+ + Nicotinate D-ribonucleotide ⇌ Deamino-NAD+ + Diphosphate  (cytosol)
   Genes: WP_092082255.1

77. 5'-nucleotidase (CMP), EC 3.1.3.91
   CMP + H2O → Cytidine + Phosphate  (cytosol)
   Genes: WP_092075393.1 or WP_092077631.1 or WP_092081553.1

78. Cytidine deaminase, EC 3.5.4.5
   Cytidine + H+ + H2O → Ammonium + Uridine  (cytosol)
   Genes: WP_092081257.1

79. ATP:cytidine 5'-phosphotransferase, EC 2.7.1.48
   ATP + Cytidine → ADP + CMP + H+  (cytosol)
   Genes: WP_092076763.1

80. Cytidine kinase (GTP), EC 2.7.1.48
   Cytidine + GTP → CMP + GDP + H+  (cytosol)
   Genes: WP_092076763.1

81. 5'-nucleotidase (AMP), EC 3.1.3.5
   AMP + H2O → Adenosine + Phosphate  (cytosol)
   Genes: WP_092075393.1 or WP_092081553.1

82. Adenosine deaminase, EC 3.5.4.4
   Adenosine + H+ + H2O → Inosine + Ammonium  (cytosol)
   Genes: WP_092081251.1

83. Adenosine kinase, EC 2.7.1.74
   Adenosine + ATP → ADP + AMP + H+  (cytosol)
   Genes: WP_092078897.1 or WP_092082092.1

84. Nucleoside-triphosphatase (GTP), EC 3.6.5.6
   GTP + H2O → GDP + H+ + Phosphate  (cytosol)
   Genes: WP_092076792.1

85. Nucleoside triphosphate pyrophosphorylase (gtp), EC 3.6.1.8
   GTP + H2O → GMP + H+ + Diphosphate  (cytosol)
   Genes: WP_092076715.1 or WP_092077742.1

86. Nucleoside triphosphate pyrophosphorylase (atp), EC 3.6.1.8
   ATP + H2O → AMP + H+ + Diphosphate  (cytosol)
   Genes: WP_092077742.1

87. Ribonucleoside-diphosphate reductase (ADP), EC 1.17.4.1
   ADP + Reduced thioredoxin → DADP + H2O + Oxidized thioredoxin  (cytosol)
   Genes: WP_092077023.1 or WP_092077195.1 or WP_092077890.1 or WP_092082373.1

88. Deoxyadenylate kinase, EC 2.7.4.3
   ATP + DAMP ⇌ ADP + DADP  (cytosol)
   Genes: WP_092076911.1 or WP_092078897.1 or WP_092082092.1

89. Nucleoside-diphosphate kinase (ATP:dADP), EC 2.7.4.6
   ATP + DADP ⇌ ADP + DATP  (cytosol)
   Genes: WP_092078897.1 or WP_092080368.1

90. DATP amine hydrolysis (spontaneous)
   DATP + H+ + H2O → DITP + Ammonium  (cytosol)
   Genes: none (spontaneous)

91. Nucleoside triphosphate pyrophosphorylase (ditp), EC 3.6.1.66
   DITP + H2O → DIMP + H+ + Diphosphate  (cytosol)
   Genes: WP_092076976.1

92. 5'-nucleotidase (dIMP)
   DIMP + H2O → Deoxyinosine + Phosphate  (cytosol)
   Genes: WP_092075393.1

93. Nucleoside triphosphate pyrophosphorylase (datp), EC 3.6.1.19
   DATP + H2O → DAMP + H+ + Diphosphate  (cytosol)
   Genes: WP_092077742.1

94. 5'-nucleotidase (dAMP), EC 3.1.3.89
   DAMP + H2O → Deoxyadenosine + Phosphate  (cytosol)
   Genes: WP_092075393.1 or WP_092081553.1

95. Deoxyadenosine deaminase, EC 3.5.4.4
   Deoxyadenosine + H+ + H2O → Deoxyinosine + Ammonium  (cytosol)
   Genes: WP_092081251.1

96. Ribonucleoside-diphosphate reductase (GDP), EC 1.17.4.1
   GDP + Reduced thioredoxin → DGDP + H2O + Oxidized thioredoxin  (cytosol)
   Genes: WP_092077023.1 or WP_092077195.1 or WP_092077890.1 or WP_092082373.1

97. Deoxyguanylate kinase (dGMP:ATP), EC 2.7.4.8
   ATP + DGMP ⇌ ADP + DGDP  (cytosol)
   Genes: WP_092078061.1

98. Nucleoside-diphosphate kinase (ATP:dGDP), EC 2.7.4.6
   ATP + DGDP ⇌ ADP + DGTP  (cytosol)
   Genes: WP_092078897.1 or WP_092080368.1

99. Nucleoside triphosphate pyrophosphorylase (dgtp), EC 3.6.1.19
   DGTP + H2O → DGMP + H+ + Diphosphate  (cytosol)
   Genes: WP_092076715.1 or WP_092077742.1

100. 5'-nucleotidase (dGMP), EC 3.1.3.89
   DGMP + H2O → Deoxyguanosine + Phosphate  (cytosol)
   Genes: WP_092075393.1 or WP_092081553.1

101. Nucleoside triphosphate tripolyhydrolase, EC 3.1.5.1
   DGTP + H2O → Deoxyguanosine + Inorganic triphosphate  (cytosol)
   Genes: WP_092077955.1

102. Ribonucleoside-diphosphate reductase (UDP), EC 1.17.4.1
   Reduced thioredoxin + UDP → DUDP + H2O + Oxidized thioredoxin  (cytosol)
   Genes: WP_092077023.1 or WP_092077195.1 or WP_092077890.1 or WP_092082373.1

Subsystem: Nucleotide Salvage Pathway